AGORA2 Lachnospiraceae nov ERR1204058: Pentose and glucuronate interconversions
Organism: Lachnospiraceae nov ERR1204058
10 reactions and 10 genes.
Reactions are grouped by the subsystem they have in other AGORA2 strains.

- L-arabinitol + NADP+ <-> L-arabinose + H+ + NADPH in the cytoplasm. L-arabinitol:NADP oxidoreductase (EC 1.1.1.21), encoded by ERR1204058.contigs.RAST.CDS.2236.
- L-arabinose <-> L-Ribulose in the cytoplasm. L-arabinose isomerase (EC 5.3.1.4), encoded by ERR1204058.contigs.RAST.CDS.1785.
- D-glucuronate <-> D-Fructuronate in the cytoplasm. glucuronate isomerase (D-glucuronate) (EC 5.3.1.12), encoded by ERR1204058.contigs.RAST.CDS.104.
- D-Mannonate + NAD+ <-> D-Fructuronate + H+ + NADH in the cytoplasm. Mannonate oxidoreductase (EC 1.1.1.57), encoded by ERR1204058.contigs.RAST.CDS.148.
- D-Galacturonate <-> D-Tagaturonate in the cytoplasm. glucuronate isomerase (D-galacturonate) (EC 5.3.1.12), encoded by ERR1204058.contigs.RAST.CDS.104.
- D-Altronate + NAD+ <-> H+ + NADH + D-Tagaturonate in the cytoplasm. tagaturonate reductase (EC 1.1.1.58), encoded by ERR1204058.contigs.RAST.CDS.107.
- D-Mannonate -> 2-Dehydro-3-deoxy-D-gluconate + H2O in the cytoplasm. D-mannonate hydrolyase (EC 4.2.1.8), encoded by ERR1204058.contigs.RAST.CDS.147.
- 2-Dehydro-3-deoxy-D-gluconate + ATP -> 2-Dehydro-3-deoxy-D-gluconate 6-phosphate + ADP + H+ in the cytoplasm. 2-dehydro-3-deoxygluconokinase (EC 2.7.1.178, 2.7.1.45), encoded by ERR1204058.contigs.RAST.CDS.1114 or ERR1204058.contigs.RAST.CDS.3380.
- L-Ribulose 5-phosphate <-> D-xylulose 5-phosphate(2-) in the cytoplasm. L-ribulose-phosphate 4-epimerase (EC 5.1.3.4), encoded by ERR1204058.contigs.RAST.CDS.816.
- ATP + L-xylulose <-> ADP + H+ + L-Xylulose 1-phosphate in the cytoplasm. Rhamnulokinase (EC 2.7.1.5), encoded by ERR1204058.contigs.RAST.CDS.1250.

Genes: ERR1204058.contigs.RAST.CDS.2236, ERR1204058.contigs.RAST.CDS.1785, ERR1204058.contigs.RAST.CDS.1114, ERR1204058.contigs.RAST.CDS.3380, ERR1204058.contigs.RAST.CDS.104, ERR1204058.contigs.RAST.CDS.148, ERR1204058.contigs.RAST.CDS.147, ERR1204058.contigs.RAST.CDS.816, ERR1204058.contigs.RAST.CDS.1250, ERR1204058.contigs.RAST.CDS.107